iIN800 (YeastsModels): Histidine biosynthesis
Organism: Saccharomyces cerevisiae S288C
10 reactions and 10 genes.

reaction | equation | compartment | EC | gene rule | PMID
Allantoinase | allantoin_C4H6N4O3 <=> allantoate_C4H8N4O4 | cytosol | 3.5.2.5 | DAL1 [YIR027C] | -
Allantoicase | allantoate_C4H8N4O4 <=> (-)-ureidoglycolate_C3H6N2O4 + urea_CH4N2O | cytosol | 3.5.3.4 | DAL2 [YIR029W] | -
Ureidoglycolate hydrolase | (-)-ureidoglycolate_C3H6N2O4 <=> CO2_CO2 + glyoxylate_C2H2O3 + 2 NH3_H3N | cytosol | 3.5.3.19 | DAL3 [YIR032C] | -
Dimethyladenosine transferase | 2-nonaprenyl-6-hydroxyphenol + S-adenosyl-L-methionine_C15H22N6O5S => 2-nonaprenyl-6-methoxyphenol_C52H80O2 + S-adenosyl-L-homocysteine_C14H20N6O5S | cytosol | 2.1.1.- | DIM1 [YPL266W] | -
HNRNP arginine N-methyltransferase | L-histidine_C6H9N3O2 + S-adenosyl-L-methionine_C15H22N6O5S => N(pi)-methyl-L-histidine_C7H11N3O2 + S-adenosyl-L-homocysteine_C14H20N6O5S | cytosol | 2.1.1.- | HMT1 [YBR034C] | -
Ribose-phosphate pyrophosphokinase 1 | ATP_C10H16N5O13P3 + D-ribose 5-phosphate_C5H11O8P <=> 5-phospho-alpha-D-ribose 1-diphosphate_C5H13O14P3 + AMP_C10H14N5O7P | cytosol | 2.7.6.1 | PRS1 [YKL181W] | -
Ribose-phosphate pyrophosphokinase 2 | ATP_C10H16N5O13P3 + D-ribose 5-phosphate_C5H11O8P <=> 5-phospho-alpha-D-ribose 1-diphosphate_C5H13O14P3 + AMP_C10H14N5O7P | cytosol | 2.7.6.1 | PRS2 [YER099C] | -
Ribose-phosphate pyrophosphokinase 3 | ATP_C10H16N5O13P3 + D-ribose 5-phosphate_C5H11O8P <=> 5-phospho-alpha-D-ribose 1-diphosphate_C5H13O14P3 + AMP_C10H14N5O7P | cytosol | 2.7.6.1 | PRS3 [YHL011C] | -
Ribose-phosphate pyrophosphokinase 4 | ATP_C10H16N5O13P3 + D-ribose 5-phosphate_C5H11O8P <=> 5-phospho-alpha-D-ribose 1-diphosphate_C5H13O14P3 + AMP_C10H14N5O7P | cytosol | 2.7.6.1 | PRS4 [YBL068W] | -
Ribose-phosphate pyrophosphokinase 5 | ATP_C10H16N5O13P3 + D-ribose 5-phosphate_C5H11O8P <=> 5-phospho-alpha-D-ribose 1-diphosphate_C5H13O14P3 + AMP_C10H14N5O7P | cytosol | 2.7.6.1 | PRS5 [YOL061W] | -

Genes: DAL1, DAL2, DAL3, DIM1, HMT1, PRS1, PRS2, PRS3, PRS4, PRS5